One subsystem of AGORA2 Gemmiger formicilis ERR1204047, a genome-scale metabolic model of Gemmiger formicilis ERR1204047, version 2.01: 9 reactions and 6 genes.
Reactions are grouped by the subsystem they have in other AGORA2 strains.

reaction | equation | compartment | EC | gene rule | PMID
5aizc decarboxylase | 5-amino-1-(5-phospho-D-ribosyl)imidazole-4-carboxylate + proton -> 5-amino-1-(5-phospho-D-ribosyl)imidazole + Carbon dioxide | cytoplasm | 4.1.1.21 | (unknown gene and ERR1204047.contigs.RAST.CDS.2577) or ERR1204047.contigs.RAST.CDS.2577 | -
Purine-Nucleoside Phosphorylase (Deoxyadenosine) | 2-deoxyadenosine + hydrogenphosphate <-> 2-Deoxy-D-ribose 1-phosphate + Adenine | cytoplasm | 2.4.2.1 | ERR1204047.contigs.RAST.CDS.796 | -
Purine-Nucleoside Phosphorylase (Deoxyguanosine) | Deoxyguanosine + hydrogenphosphate <-> 2-Deoxy-D-ribose 1-phosphate + Guanine | cytoplasm | 2.4.2.1, 2.4.2.4 | ERR1204047.contigs.RAST.CDS.796 | -
Purine-Nucleoside Phosphorylase (Deoxyinosine) | Deoxyinosine + hydrogenphosphate <-> 2-Deoxy-D-ribose 1-phosphate + Hypoxanthine | cytoplasm | 2.4.2.1, 2.4.2.4 | ERR1204047.contigs.RAST.CDS.796 | -
Purine-Nucleoside Phosphorylase (Inosine) | Inosine + hydrogenphosphate <-> Hypoxanthine + alpha-D-Ribose 1-phosphate | cytoplasm | 2.4.2.1, 2.4.2.15 | ERR1204047.contigs.RAST.CDS.796 | -
Purine-Nucleoside Phosphorylase (Guanosine) | Guanosine + hydrogenphosphate <-> Guanine + alpha-D-Ribose 1-phosphate | cytoplasm | 2.4.2.1, 2.4.2.15 | ERR1204047.contigs.RAST.CDS.796 | -
Guanine Deaminase | Guanine + Water + proton -> Ammonium + Xanthine | cytoplasm | 3.5.4.3 | ERR1204047.contigs.RAST.CDS.725 | -
Xanthine phosphoribosyltransferase, reversible | Diphosphate + Xanthosine 5-phosphate <-> 5-Phospho-alpha-D-ribose 1-diphosphate + Xanthine | cytoplasm | 2.4.2.22, 2.4.2.8 | ERR1204047.contigs.RAST.CDS.1291 or ERR1204047.contigs.RAST.CDS.287 | -
Xanthine:NAD+ Oxidoreductase | Water + Nicotinamide adenine dinucleotide + Xanthine -> proton + Nicotinamide adenine dinucleotide - reduced + Urate | cytoplasm | 1.17.1.4 | unknown genes and ERR1204047.contigs.RAST.CDS.2181 | -

Subsystem: Purine catabolism